Gluconeogenesis in Sulfuricella denitrificans skB26

Class: Carbohydrate biosynthesis. Proteins placed by automatic annotation (unreviewed entries).

Member: glucose-6-phosphate isomerase (EC 5.3.1.9). Genes: pgi (SCD_n01927, S6ACP8)
  alpha-D-glucose 6-phosphate = beta-D-fructose 6-phosphate [RHEA:11816]
Member: triose-phosphate isomerase (EC 5.3.1.1). Genes: tpiA (SCD_n00936, S6B296)
  D-glyceraldehyde 3-phosphate = dihydroxyacetone phosphate [RHEA:18585]
